# Inositol phosphate metabolism - Mycobacteroides abscessus subsp. massiliense CCUG 48898 = JCM 15300
KEGG pathway mabl00562
Organism: Mycobacteroides abscessus subsp. massiliense CCUG 48898 = JCM 15300 (Prokaryotes > Bacteria > Actinomycetota > Mycobacteroides)
Projected from a reference pathway through KEGG orthologs, so not all of it need apply to this organism.
Class: Metabolism > Carbohydrate metabolism

Reactions
  1D-myo-Inositol 3-phosphate => myo-Inositol. 1D-myo-Inositol 3-phosphate + H2O <=> myo-Inositol + Orthophosphate (R01187, EC 3.1.3.25). Catalysed by myo-inositol-1(or 4)-monophosphatase: MMASJCM_2631, MMASJCM_3008.
  Inositol 1-phosphate => myo-Inositol. Inositol 1-phosphate + H2O <=> myo-Inositol + Orthophosphate (R01185, EC 3.1.3.25). Catalysed by myo-inositol-1(or 4)-monophosphatase: MMASJCM_2631, MMASJCM_3008.
  1D-myo-Inositol 3-phosphate => 1-Phosphatidyl-1D-myo-inositol 3-phosphate. 1D-myo-Inositol 3-phosphate + CDP-diacylglycerol <=> 1-Phosphatidyl-1D-myo-inositol 3-phosphate + CMP (R13328, EC 2.7.8.-). Catalysed by phosphatidylinositol phosphate synthase: MMASJCM_2854.
  myo-Inositol 4-phosphate => myo-Inositol. myo-Inositol 4-phosphate + H2O <=> myo-Inositol + Orthophosphate (R01186, EC 3.1.3.25). Catalysed by myo-inositol-1(or 4)-monophosphatase: MMASJCM_2631, MMASJCM_3008.
  D-Glucose 6-phosphate <=> 1D-myo-Inositol 3-phosphate (R07324, EC 5.5.1.4). Catalysed by myo-inositol-1-phosphate synthase: MMASJCM_4900.

Other genes on the map
  MMASJCM_0543: phospholipase
